Energy Metabolism in Thermanaeromonas toyohensis ToBE
Subsystem of EMBL GEMs Thermanaeromonas toyohensis ToBE, a genome-scale metabolic model of Thermanaeromonas toyohensis ToBE. It holds 7 reactions and 8 genes.
The model file names no subsystems; reactions are grouped by the subsystem or pathway that their identifiers have in BiGG, VMH, KEGG or MetaCyc, so a group may be only a fragment of its pathway.

reaction | equation | compartment | EC | gene rule | PMID
FERIRDe: Quinon:iron(III) oxidoreductase | 2 Fe3+ [extracellular space] + Ubiquinol [cytosol] => 2 Fe2+ [extracellular space] + 2 H+ [extracellular space] + Ubiquinone [cytosol] | several | - | - | -
NADHDH: NADH dehydrogenase | 3 H+ [cytosol] + NADH [cytosol] + Ubiquinone [cytosol] => NAD+ [cytosol] + 2 H+ [extracellular space] + Ubiquinol [cytosol] | several | - | WP_084666299.1 or WP_084666300.1 or WP_084666306.1 | -
HYDFDN: Ferredoxin NADH linked hydrogenase | 3 H+ + NADH + Ferredoxin (reduced form 4:2) => 2 H2 + NAD+ + Ferredoxin (oxidized form 4:2) | cytosol | - | WP_084666299.1 and WP_084666300.1 and WP_084666306.1 | -
HYDFDN2r: Ferredoxin NADPH linked hydrogenase | 2 H2 + NADP+ + Ferredoxin (oxidized form 4:2) <=> 3 H+ + NADPH + Ferredoxin (reduced form 4:2) | cytosol | - | WP_084666299.1 and WP_084666300.1 and WP_084666306.1 | -
NADFADOR: NAD:FAD oxidoreductase | FADH2 + 2 NAD+ + Ferredoxin (reduced form 4:2) <=> FAD + 2 NADH + Ferredoxin (oxidized form 4:2) | cytosol | - | WP_084666497.1 and WP_084666498.1 | -
RDXR: Rubredoxin oxidoreductase | NADH + 2 Rubredoxin oxidized => H+ + NAD+ + 2 Rubredoxin reduced | cytosol | - | WP_084664673.1 and WP_084666667.1 | -
ROO: Rubredoxin oxygen reductase | 4 H+ + O2 + 4 Rubredoxin reduced => 2 H2O + 4 Rubredoxin oxidized | cytosol | - | WP_084664673.1 and WP_084664675.1 | -